A KEGG organism pathway
Organism: Leucoraja erinaceus (little skate) (Eukaryotes > Animals > other Vertebrates > Cartilaginous fishes)
Derived from the reference map by orthology, which does not show that the pathway is active here.

Genes:
- pole (129709480): LOW QUALITY PROTEIN: DNA polymerase epsilon catalytic subunit A [K02324; EC 2.7.7.7]
- pole2 (129700537): DNA polymerase epsilon subunit 2 [K02325; EC 2.7.7.7]
- pole3 (129712145): DNA polymerase epsilon subunit 3 [K02326; EC 2.7.7.7]
- pold1 (129713982): LOW QUALITY PROTEIN: DNA polymerase delta catalytic subunit [K02327; EC 2.7.7.7]
- 129713175: DNA polymerase delta subunit 2-like isoform X1 [K02328]
- polb (129713384): DNA polymerase beta [K02330; EC 2.7.7.7, 4.2.99.-]
- polg (129712504): LOW QUALITY PROTEIN: DNA polymerase subunit gamma-1 [K02332; EC 2.7.7.7]
- polg2 (129708177): DNA polymerase subunit gamma-2, mitochondrial [K02333]
- pold3 (129694736): DNA polymerase delta subunit 3 isoform X1 [K03504]
- pole4 (129711003): DNA polymerase epsilon subunit 4 [K03506; EC 2.7.7.7]
- poll (129704174): DNA polymerase lambda [K03512; EC 2.7.7.7, 4.2.99.-]
- mutyh (129700887): adenine DNA glycosylase isoform X1 [K03575; EC 3.2.2.31]
- unga (129709193): uracil DNA glycosylase a [K03648; EC 3.2.2.27]
- mpg (129697208): DNA-3-methyladenine glycosylase [K03652; EC 3.2.2.21]
- 129704782: N-glycosylase\/DNA lyase-like [K03660; EC 3.2.2.-, 4.2.99.18]
- 129704784: N-glycosylase\/DNA lyase-like [K03660; EC 3.2.2.-, 4.2.99.18]
- 129706055: LOW QUALITY PROTEIN: probable flap endonuclease 1 homolog [K04799; EC 3.1.-.-]
- 129715106: LOW QUALITY PROTEIN: probable flap endonuclease 1 homolog [K04799; EC 3.1.-.-]
- pcna (129713263): proliferating cell nuclear antigen [K04802]
- parga (129712904): poly(ADP-ribose) glycohydrolase isoform X1 [K07759; EC 3.2.1.143]
- 129713405: poly(ADP-ribose) glycohydrolase-like isoform X1 [K07759; EC 3.2.1.143]
- neil1 (129713659): endonuclease 8-like 1 isoform X1 [K10567; EC 3.2.2.-, 4.2.99.18]
- 129699888: endonuclease 8-like 2 [K10568; EC 3.2.2.-, 4.2.99.18]
- 129716208: endonuclease 8-like 3 [K10569; EC 3.2.2.-, 4.2.99.18]
- lig1 (129700612): LOW QUALITY PROTEIN: DNA ligase 1 [K10747; EC 6.5.1.1, 6.5.1.6, 6.5.1.7]
- rfc1 (129698405): replication factor C subunit 1 [K10754]
- rfc4 (129703294): replication factor C subunit 4 isoform X1 [K10755]
- rfc2 (129710688): replication factor C subunit 2 [K10755]
- rfc3 (129698024): replication factor C subunit 3 [K10756]
- rfc5 (129709308): replication factor C subunit 5 [K10756]
- apex1 (129694917): LOW QUALITY PROTEIN: DNA-(apurinic or apyrimidinic site) endonuclease [K10771; EC 3.1.11.2]
- nthl1 (129706967): endonuclease III-like protein 1 [K10773; EC 3.2.2.-, 4.2.99.18]
- lig3 (129710737): DNA ligase 3 isoform X1 [K10776; EC 6.5.1.1]
- parp2 (129694743): LOW QUALITY PROTEIN: poly [ADP-ribose] polymerase 2 [K10798, K28005; EC 2.4.2.-, 2.4.2.30]
- parp3 (129704598): protein mono-ADP-ribosyltransferase PARP3 [K10798; EC 2.4.2.-]
- smug1 (129715561): LOW QUALITY PROTEIN: single-strand-selective monofunctional uracil-DNA glycosylase 1 [K10800; EC 3.2.2.-]
- mbd4 (129704616): methyl-CpG-binding domain protein 4 [K10801; EC 3.2.2.-]
- tdp1 (129700039): tyrosyl-DNA phosphodiesterase 1 [K10862; EC 3.1.4.-]
- aptx (129695494): aprataxin [K10863; EC 3.6.1.70, 3.6.1.71, 3.6.1.72]
- adprs (129709746): ADP-ribosylhydrolase ARH3 [K11687; EC 3.2.1.143]
- 129706369: G\/T mismatch-specific thymine DNA glycosylase-like isoform X1 [K20813; EC 3.2.2.29]
- parp1 (129697683): poly [ADP-ribose] polymerase 1 [K24070; EC 2.4.2.30]

Name of this pathway: Base excision repair - Leucoraja erinaceus (little skate)
KEGG pathway leri03410
Class: Genetic Information Processing > Replication and repair

Base excision repair (BER) is the predominant DNA damage repair pathway for the processing of small base lesions, derived from oxidation and alkylation damages. BER is normally defined as DNA repair initiated by lesion-specific DNA glycosylases and completed by either of the two sub-pathways: short-patch BER where only one nucleotide is replaced and long-patch BER where 2-13 nucleotides are replaced. Each sub-pathway of BER relies on the formation of protein complexes that assemble at the site of the DNA lesion and facilitate repair in a coordinated fashion. This process of complex formation appears to provide an increase in specificity and efficiency to the BER pathway, thereby facilitating the maintenance of genome integrity by preventing the accumulation of highly toxic repair intermediates.
